Organism: Xylophilus rhododendri. Proteins placed by automatic annotation (unreviewed entries).

Member: glycine hydroxymethyltransferase (EC 2.1.2.1). Genes: glyA (GT347_19795, A0A857JBA7)
  (6R)-5,10-methylene-5,6,7,8-tetrahydrofolate + glycine + H2O = (6S)-5,6,7,8-tetrahydrofolate + L-serine [RHEA:15481]
Member: methylenetetrahydrofolate reductase (NADH) (EC 1.5.1.54); methylenetetrahydrofolate reductase [NAD(P)H] (EC 1.5.1.20). Genes: metF (GT347_17445, A0A857J927)
  (6S)-5-methyl-5,6,7,8-tetrahydrofolate + NAD(+) = (6R)-5,10-methylene-5,6,7,8-tetrahydrofolate + NADH + H(+) [RHEA:19821]
Member: methylenetetrahydrofolate dehydrogenase (NADP(+)) (EC 1.5.1.5); methenyltetrahydrofolate cyclohydrolase (EC 3.5.4.9). Genes: folD (GT347_03795, A0A857J2P5)
  (6R)-5,10-methylene-5,6,7,8-tetrahydrofolate + NADP(+) = (6R)-5,10-methenyltetrahydrofolate + NADPH [RHEA:22812]
  (6R)-5,10-methenyltetrahydrofolate + H2O = (6R)-10-formyltetrahydrofolate + H(+) [RHEA:23700]

Pathway: tetrahydrofolate interconversion (one-carbon metabolism) in Xylophilus rhododendri.
